MapMan bin: Cell cycle > interphase > DNA replication > elongation > DNA polymerase epsilon complex
Species: Cyanidioschyzon merolae
Database: MapMan bin assignment (Mercator4 X4, Ensembl Plants 39)
Identifier: 13.2.2.3.3
Parent bin: Cell cycle > interphase > DNA replication > elongation
Child terms with annotated genes: Cell cycle > interphase > DNA replication > elongation > DNA polymerase epsilon complex > POL2/POLE1 catalytic component (1)

Cell cycle > interphase > DNA replication > elongation > DNA polymerase epsilon complex > POL2/POLE1 catalytic component (1):
- CYME_CMQ098C (DNA polymerase epsilon, catalytic subunit)
